Organism: Solanum tuberosum
Source: MapMan bin assignment (Mercator4 v7, UniTato)

Genes assigned to this bin (3):
- Soltu.DM.09G025030
- Soltu.DM.09G025010
- Soltu.DM.09G025020

MapMan bin: Amino acid metabolism > aspartate group amino acid biosynthesis > aspartate-derived amino acids > methionine biosynthesis > salvage pathway > acireductone dioxygenase *(ARD)
Identifier: 4.2.2.6.4.5
Parent bin: Amino acid metabolism > aspartate group amino acid biosynthesis > aspartate-derived amino acids > methionine biosynthesis > salvage pathway
